Gnai3
Organism: Rattus norvegicus (translated from human by orthology)
Identifier: P08753
Protein name: Guanine nucleotide-binding protein G(i) subunit alpha-3

Regulation collected from pathway and interaction resources:
Ccr5 activates Gnai3 [HPRD, KEGG-MEDICUS, TCRcuration, Wang; PMID 15251452, 10508237, 10644702, 15337520, 16183910, 17084806, 18538863, 23109003]
Cxcr4 (C-X-C chemokine receptor type 4) activates Gnai3 [KEGG-MEDICUS, SIGNOR, TCRcuration, Wang; PMID 33073183, 10508237, 10644702, 15337520, 16183910, 17084806, 18538863, 23109003]
Arrb1 inhibits Gnai3 [TCRcuration; PMID 10508237, 10644702, 15337520, 16183910, 17084806, 18538863, 23109003]
Arrb2 (Beta-arrestin-2) inhibits Gnai3 [TCRcuration; PMID 10508237, 10644702, 15337520, 16183910, 17084806, 18538863, 23109003]
Grk2 acts on Gnai3 [TCRcuration; PMID 10508237, 10644702, 15337520, 16183910, 17084806, 18538863, 23109003]
Grk3 acts on Gnai3 [TCRcuration; PMID 10508237, 10644702, 15337520, 16183910, 17084806, 18538863, 23109003]
Grk4 acts on Gnai3 [TCRcuration; PMID 10508237, 10644702, 15337520, 16183910, 17084806, 18538863, 23109003]
Grk5 acts on Gnai3 [TCRcuration; PMID 10508237, 10644702, 15337520, 16183910, 17084806, 18538863, 23109003]
Grk6 acts on Gnai3 [TCRcuration; PMID 10508237, 10644702, 15337520, 16183910, 17084806, 18538863, 23109003]
Rgs19 (Regulator of G protein signaling 19) acts on Gnai3 [ACSN, HINT, HPRD, Lit-BM-17; PMID 12011974, 20562099, 10364213, 16293724, 8524874, 8986788]
Drd2 (Dopamine receptor D2) activates Gnai3 [CA1, Cui2007, HPRD, SIGNOR, Wang; PMID 10384262, 1445393, 2898118, 10978845, 31160049]
Mtnr1a activates Gnai3 [HINT, HPRD, SIGNOR, SPIKE; PMID 10598579, 17215244, 26514267, 31160049, 17145710]
Adora1 (Adenosine receptor A1) activates Gnai3 [CA1, Cui2007, SIGNOR, Wang; PMID 3805010, 6162091, 6305455, 31160049]
Chrm2 (Muscarinic acetylcholine receptor M2) activates Gnai3 [CA1, Cui2007, SIGNOR, Wang; PMID 3919024, 3929139, 8786435, 31160049]
Mtnr1b (Melatonin receptor type 1B) activates Gnai3 [HINT, HPRD, SIGNOR, SPIKE; PMID 17215244, 26514267, 31160049, 17145710]
A6HNE6 activates Gnai3 [CA1, Cui2007, SIGNOR, Wang; PMID 10347206, 7916637, 31160049]
A6I5H2 activates Gnai3 [CA1, Cui2007, HPRD, SIGNOR, Wang; PMID 1589591, 8218170, 31160049]
Cnr1 (Cannabinoid receptor 1) activates Gnai3 [CA1, Cui2007, HPRD, SIGNOR, Wang; PMID 15082510, 11168387, 31160049]
Rgs2 (Regulator of G protein signaling 2) inhibits Gnai3 [CA1, Cui2007, HINT, Wang; PMID 9736641, 19478087, 9079700]
A0A0G2K8Y1 acts on Gnai3 [PhosphoPoint, SPIKE; PMID 14743216, 17145710]
A0A8I5ZZ23 activates Gnai3 [CA1, Cui2007, SIGNOR, Wang; PMID 15082510, 31160049]
A6KB08 activates Gnai3 [CA1, Cui2007, SIGNOR, Wang; PMID 1832710, 31160049]
Adra2a (Alpha-2A adrenergic receptor) activates Gnai3 [CA1, Cui2007, SIGNOR, Wang; PMID 1849000, 31160049]
Bdkrb1 (B1 bradykinin receptor) activates Gnai3 [CA1, Cui2007, SIGNOR, Wang; PMID 11713280, 31160049]
Cnr2 (Cannabinoid receptor 2) activates Gnai3 [CA1, Cui2007, SIGNOR, Wang; PMID 15082510, 31160049]
Drd3 (Dopamine receptor D3) activates Gnai3 [CA1, Cui2007, SIGNOR, Wang; PMID 15102843, 31160049]
Lpar1 (Lysophosphatidic acid receptor 1) activates Gnai3 [HPRD, SIGNOR, Wang; PMID 9600933, 31160049]
Oprd1 (Delta-type opioid receptor) activates Gnai3 [CA1, Cui2007, SIGNOR, Wang; PMID 15082510, 31160049]
Oprk1 (Kappa-type opioid receptor) activates Gnai3 [CA1, Cui2007, SIGNOR, Wang; PMID 15082510, 31160049]
Oprl1 (Nociceptin receptor) activates Gnai3 [CA1, Cui2007, SIGNOR, Wang; PMID 15082510, 31160049]
Ptafr (Platelet-activating factor receptor) activates Gnai3 [CA1, Cui2007, SIGNOR, Wang; PMID 8858930, 31160049]
Ripk3 acts on Gnai3 [PhosphoPoint, SPIKE; PMID 14743216, 17145710]
S1pr1 (Sphingosine 1-phosphate receptor 1) activates Gnai3 [HPRD, Lit-BM-17, SIGNOR, Wang; PMID 8626678, 31160049]
Smo activates Gnai3 [SIGNOR, Wang; PMID 16885213, 23074268]
Sstr1 (Somatostatin receptor type 1) activates Gnai3 [CA1, Cui2007, SIGNOR, Wang; PMID 8145728, 31160049]
Sstr2 (Somatostatin receptor type 2) activates Gnai3 [CA1, Cui2007, SIGNOR, Wang; PMID 1374909, 31160049]
A0A096MIT0 activates Gnai3 [SIGNOR; PMID 31160049]
A0A0G2K118 activates Gnai3 [SIGNOR; PMID 31160049]
A0A0G2K505 activates Gnai3 [SIGNOR; PMID 31160049]
A0A8I6AI22 activates Gnai3 [SIGNOR; PMID 31160049]
A6HD30 activates Gnai3 [SIGNOR; PMID 31160049]
A6HXT7 activates Gnai3 [SIGNOR; PMID 31160049]
A6I7I2 activates Gnai3 [SIGNOR; PMID 31160049]
A6IBM0 activates Gnai3 [CA1, Cui2007, Wang; PMID 10488094]
A6IBV0 activates Gnai3 [SIGNOR; PMID 31160049]
A6IC22 activates Gnai3 [SIGNOR; PMID 31160049]
A6IJT5 activates Gnai3 [SIGNOR; PMID 31160049]
A6ILR0 activates Gnai3 [SIGNOR; PMID 31160049]
A6IV57 activates Gnai3 [SIGNOR; PMID 31160049]
A6JCR6 activates Gnai3 [SIGNOR; PMID 31160049]
A6JIA2 activates Gnai3 [SIGNOR; PMID 31160049]
A6JQX2 activates Gnai3 [SIGNOR; PMID 31160049]
A6JWG0 activates Gnai3 [SIGNOR; PMID 31160049]
A6K4W3 activates Gnai3 [SIGNOR; PMID 31160049]
A6K9M2 activates Gnai3 [SIGNOR; PMID 31160049]
A6KB73 activates Gnai3 [SIGNOR; PMID 31160049]
A6KBC5 activates Gnai3 [SIGNOR; PMID 31160049]
A6KD06 activates Gnai3 [SIGNOR; PMID 31160049]
A6KLT2 activates Gnai3 [SIGNOR; PMID 31160049]
Adora2a (Adenosine receptor A2a) activates Gnai3 [SIGNOR; PMID 31160049]
Adora2b activates Gnai3 [SIGNOR; PMID 31160049]
Adora3 (Adenosine receptor A3) activates Gnai3 [SIGNOR; PMID 31160049]
Adra2b (Alpha-2B adrenergic receptor) activates Gnai3 [SIGNOR; PMID 31160049]
Adra2c (Alpha-2C adrenergic receptor) activates Gnai3 [SIGNOR; PMID 31160049]
Adrb2 activates Gnai3 [InnateDB, KEGG-MEDICUS; PMID 23798571]
Agtr1 (Type-1 angiotensin II receptor A) activates Gnai3 [SIGNOR; PMID 31160049]
Agtr1b (Type-1 angiotensin II receptor B) activates Gnai3 [SIGNOR; PMID 31160049]
Aplnr (Apelin receptor) activates Gnai3 [SIGNOR; PMID 31160049]
Cckar activates Gnai3 [SIGNOR; PMID 31160049]
Chrm1 (Muscarinic acetylcholine receptor M1) activates Gnai3 [SIGNOR; PMID 31160049]
Chrm3 (Muscarinic acetylcholine receptor M3) activates Gnai3 [SIGNOR; PMID 31160049]
Chrm5 (Muscarinic acetylcholine receptor M5) activates Gnai3 [SIGNOR; PMID 31160049]
Cxcr1 (C-X-C chemokine receptor type 1) activates Gnai3 [HPRD, Wang; PMID 8316840]
Cxcr2 (C-X-C chemokine receptor type 2) activates Gnai3 [HPRD, Wang; PMID 8316840]
Cysltr1 (Cysteinyl leukotriene receptor 1) activates Gnai3 [SIGNOR; PMID 31160049]
Cysltr2 (Cysteinyl leukotriene receptor 2) activates Gnai3 [SIGNOR; PMID 31160049]
Ednrb (Endothelin receptor type B) activates Gnai3 [SIGNOR, Wang; PMID 31160049]
F2r activates Gnai3 [SIGNOR; PMID 31160049]
F2rl1 (Proteinase-activated receptor 2) activates Gnai3 [SIGNOR; PMID 31160049]
F2rl2 activates Gnai3 [SIGNOR; PMID 31160049]
Ffar3 (Free fatty acid receptor 3) activates Gnai3 [SIGNOR; PMID 31160049]
Ffar4 (Free fatty acid receptor 4) activates Gnai3 [SIGNOR; PMID 31160049]
Fpr2 activates Gnai3 [SIGNOR; PMID 31160049]
Galr1 (Galanin receptor type 1) activates Gnai3 [SIGNOR; PMID 31160049]
Galr2 (Galanin receptor type 2) activates Gnai3 [SIGNOR; PMID 31160049]
Galr3 activates Gnai3 [SIGNOR; PMID 31160049]
Ghsr (Growth hormone secretagogue receptor type 1) activates Gnai3 [SIGNOR; PMID 31160049]
Gpr119 (Glucose-dependent insulinotropic receptor) activates Gnai3 [SIGNOR; PMID 31160049]
Gpr132 activates Gnai3 [SIGNOR; PMID 31160049]
Gpr17 (Uracil nucleotide/cysteinyl leukotriene receptor) activates Gnai3 [SIGNOR; PMID 31160049]
Gpr183 (G protein-coupled receptor 183) activates Gnai3 [SIGNOR; PMID 31160049]
Grpr (Gastrin-releasing peptide receptor) activates Gnai3 [SIGNOR; PMID 31160049]
Hcrtr1 (Orexin/Hypocretin receptor type 1) activates Gnai3 [SIGNOR; PMID 31160049]
Hcrtr2 (Orexin receptor type 2) activates Gnai3 [SIGNOR; PMID 31160049]
Hrh2 activates Gnai3 [SIGNOR; PMID 31160049]
Hrh3 (Histamine H3 receptor) activates Gnai3 [SIGNOR; PMID 31160049]
Htr1b (5-hydroxytryptamine receptor 1B) activates Gnai3 [SIGNOR; PMID 31160049]
Htr1d (5-hydroxytryptamine receptor 1D) activates Gnai3 [SIGNOR; PMID 31160049]
Htr2a (5-hydroxytryptamine receptor 2A) activates Gnai3 [SIGNOR; PMID 31160049]
Htr2c activates Gnai3 [SIGNOR; PMID 31160049]
Htr4 activates Gnai3 [SIGNOR; PMID 31160049]
Htr7 (5-hydroxytryptamine receptor 7) activates Gnai3 [SIGNOR; PMID 31160049]
Lpar3 activates Gnai3 [SIGNOR; PMID 31160049]
Lpar6 (Lysophosphatidic acid receptor 6) activates Gnai3 [SIGNOR; PMID 31160049]
Ltb4r2 (Leukotriene B4 receptor 2) activates Gnai3 [SIGNOR; PMID 31160049]
Mc3r (Melanocortin receptor 3) activates Gnai3 [SIGNOR; PMID 31160049]
Mc4r (Melanocortin receptor 4) activates Gnai3 [SIGNOR; PMID 31160049]
Mc5r (Melanocortin receptor 5) activates Gnai3 [SIGNOR; PMID 31160049]
Mchr1 (Melanin-concentrating hormone receptor 1) activates Gnai3 [SIGNOR; PMID 31160049]
Mrgprb2 activates Gnai3 [SIGNOR; PMID 31160049]
Mrgprb3 activates Gnai3 [SIGNOR; PMID 31160049]
Mrgprx3 activates Gnai3 [SIGNOR; PMID 31160049]
Nmbr (Neuromedin-B receptor) activates Gnai3 [SIGNOR; PMID 31160049]
Nmur2 (Neuromedin-U receptor 2) activates Gnai3 [SIGNOR; PMID 31160049]
Npbwr1 (Neuropeptides B/W receptor type 1) activates Gnai3 [SIGNOR; PMID 31160049]
Npffr1 activates Gnai3 [SIGNOR; PMID 31160049]
Npffr2 (Neuropeptide FF receptor 2) activates Gnai3 [SIGNOR; PMID 31160049]
Oxgr1 (2-oxoglutarate receptor 1) activates Gnai3 [SIGNOR; PMID 31160049]
Oxtr (Oxytocin receptor) activates Gnai3 [SIGNOR; PMID 31160049]
P2ry10 activates Gnai3 [SIGNOR; PMID 31160049]
P2ry12 activates Gnai3 [SIGNOR; PMID 31160049]
P2ry14 activates Gnai3 [SIGNOR; PMID 31160049]
P2ry4 (P2Y purinoceptor 4) activates Gnai3 [SIGNOR; PMID 31160049]
Ptger3 activates Gnai3 [SIGNOR; PMID 31160049]
S1pr2 (Sphingosine 1-phosphate receptor 2) activates Gnai3 [SIGNOR, Wang; PMID 31160049]
S1pr3 activates Gnai3 [SIGNOR, Wang; PMID 31160049]
S1pr5 (Sphingosine 1-phosphate receptor 5) activates Gnai3 [SIGNOR, Wang; PMID 31160049]
Sstr3 (Somatostatin receptor type 3) activates Gnai3 [SIGNOR; PMID 31160049]
Sstr4 (Somatostatin receptor type 4) activates Gnai3 [SIGNOR; PMID 31160049]
Tacr1 (Substance-P receptor) activates Gnai3 [SIGNOR; PMID 31160049]
Tacr2 (Substance-K receptor) activates Gnai3 [SIGNOR; PMID 31160049]
Tacr3 (Neuromedin-K receptor) activates Gnai3 [SIGNOR; PMID 31160049]
Uts2r (Urotensin-2 receptor) activates Gnai3 [SIGNOR; PMID 31160049]
Signalling regulators without a cited paper, each activates Gnai3: A0A0G2JSI8, A0A8I5ZMR2, A0A8I5ZP26, A0A8I5ZZB3, A0A8I6A7I0, A0A8I6GI01, A6HJ92, A6I3N6, A6I4C8, A6J404, Ccr2, Ccr3, Ccr8, Ccr9, Cxcl12, Pf4 [Wang]; A6HQG2 [KEGG-MEDICUS]; Cx3cr1 [KEGG-MEDICUS, Wang]
A0A0G2JSI8 regulates transcription of Gnai3 [HTRIdb; PMID 20610535]
A6HC66 regulates transcription of Gnai3 [HTRIdb; PMID 19828020]
Binding partners, no direction known: A6ICQ1 [BioGRID, HINT, HPRD; PMID 11563974, 11955952]; A6JEC7 [HPRD, NetPath; PMID 8552586, 17891229]; Ccdc88a [HINT, InnateDB; PMID 21209316, 25187647, 26126266]; Gnai3 [HINT, HPRD; PMID 12925752]; Gnb1 [HINT, Lit-BM-17, Wang; PMID 16371464, 22186894, 26126266, 33961781, 34135510, 35210615, 35271311, 37286794, 38326620, 26186194]; Gnb2 [HINT, Lit-BM-17; PMID 16371464, 33961781, 26186194]; Gnb4 [HINT, Lit-BM-17; PMID 16371464, 33961781, 26186194]; Gpsm2 [BioGRID, HINT, HPRD, HuRI, IntAct; PMID 12925752, 32296183]; Gpsm3 [HuRI, IntAct; PMID 25416956, 32296183]; Nucb1 [HINT, HPRD; PMID 11752444, 9647645]; Pcp2 [HuRI, IntAct; PMID 28514442, 32296183]; Rgs10 [HINT, HPRD; PMID 18434541, 8774883, 11443111]; Rgs12 [HINT, HPRD, Lit-BM-17; PMID 11387333, 33961781, 26186194]; Rgs14 [HINT, HPRD, HuRI, IntAct, Lit-BM-17; PMID 11387333, 33961781, 21988832, 32296183, 26186194]; Rgs16 [BioGRID, HINT, HPRD; PMID 10072511, 9079700]; Rgs20 [HINT, HPRD; PMID 12379657, 15488169]; Ric8a [HINT, HPRD, Lit-BM-17; PMID 12509430, 33961781, 26186194]